(R)-pantothenate biosynthesis in Nocardioides marinisabuli

Class: Cofactor biosynthesis. Proteins placed by automatic annotation (unreviewed entries).

Sub-pathway: (R)-pantoate from 3-methyl-2-oxobutanoate
Step 1 of 2: 3-methyl-2-oxobutanoate hydroxymethyltransferase (EC 2.1.2.11). Genes: panB (BKA08_002795, A0A7Y9F2R6)
  (6R)-5,10-methylene-5,6,7,8-tetrahydrofolate + 3-methyl-2-oxobutanoate + H2O = 2-dehydropantoate + (6S)-5,6,7,8-tetrahydrofolate [RHEA:11824]
Step 2 of 2: 2-dehydropantoate 2-reductase (EC 1.1.1.169). Genes: BKA08_000528 (A0A7Y9JPE7)
  (R)-pantoate + NADP(+) = 2-dehydropantoate + NADPH + H(+) [RHEA:16233]

Sub-pathway: beta-alanine from L-aspartate
Step 1 of 1: aspartate 1-decarboxylase (EC 4.1.1.11). Genes: panD (BKA08_001730, A0A7Y9F0Q7)
  L-aspartate + H(+) = beta-alanine + CO2 [RHEA:19497]

Sub-pathway: (R)-pantothenate from (R)-pantoate and beta-alanine
Step 1 of 1: pantoate--beta-alanine ligase (AMP-forming) (EC 6.3.2.1). Genes: panC (BKA08_001729, A0A7Y9F191)
  (R)-pantoate + beta-alanine + ATP = (R)-pantothenate + AMP + diphosphate + H(+) [RHEA:10912]
